Organism: Zea mays
Source: MapMan bin assignment (MapMan store resource 537)

Genes assigned to this bin (2):
- LOC100276396 (uncharacterized LOC100276396)
- LOC100501372 (uncharacterized LOC100501372)

MapMan bin: Photosynthesis > photophosphorylation > ATP synthase complex > assembly > assembly factor (BFA1)
Identifier: 1.1.9.3.2
Parent bin: Photosynthesis > photophosphorylation > ATP synthase complex > assembly
